Organism: Bordetella ansorpii. Proteins placed by automatic annotation (unreviewed entries).

Member: thymidylate synthase (EC 2.1.1.45). Genes: thyA (SAMEA3906486_02711, A0A157SH51)
  dUMP + (6R)-5,10-methylene-5,6,7,8-tetrahydrofolate = 7,8-dihydrofolate + dTMP [RHEA:12104]

Pathway: dTTP biosynthesis (pyrimidine metabolism) in Bordetella ansorpii.
